Serotonin biosynthesis in Amphiprion ocellaris

Class: Aromatic compound metabolism. Proteins placed by automatic annotation (unreviewed entries).

Sub-pathway: serotonin from L-tryptophan
Step 1 of 2: tryptophan 5-monooxygenase (EC 1.14.16.4). Genes: TPH2 (A0A3Q1AKZ6), ENSAOCG00000017657.2 (A0A3Q1BF79)
  (6R)-L-erythro-5,6,7,8-tetrahydrobiopterin + L-tryptophan + O2 = 5-hydroxy-L-tryptophan + (4aS,6R)-4a-hydroxy-L-erythro-5,6,7,8-tetrahydrobiopterin [RHEA:16709]
